AMP biosynthesis via de novo pathway in Oxalicibacterium flavum

Class: Purine metabolism. Proteins placed by automatic annotation (unreviewed entries).

Sub-pathway: AMP from IMP
Step 1 of 2: adenylosuccinate synthase (EC 6.3.4.4). Genes: purA (GCM10007205_11790, A0A8J2XUY5)
  IMP + L-aspartate + GTP = N(6)-(1,2-dicarboxyethyl)-AMP + GDP + phosphate + 2 H(+) [RHEA:15753]
Step 2 of 2: adenylosuccinate lyase (EC 4.3.2.2). Genes: purB (GCM10007205_25550, A0A8J2XZU0)
  N(6)-(1,2-dicarboxyethyl)-AMP = fumarate + AMP [RHEA:16853]
  (2S)-2-[5-amino-1-(5-phospho-beta-D-ribosyl)imidazole-4-carboxamido]succinate = 5-amino-1-(5-phospho-beta-D-ribosyl)imidazole-4-carboxamide + fumarate [RHEA:23920]
